Path2Models BMID000000141409: Vitamin B6 metabolism
Organism: Moniliophthora perniciosa (strain FA553 / isolate CP02)
8 reactions and 4 genes.
The model assigns no subsystems; reactions are grouped by the KEGG pathway of their KEGG reaction, so a group may be only a fragment of its pathway. Arrows are two-way because the pipeline did not curate directions.

1. pyridoxamine-5'-phosphate phosphohydrolase, EC 3.1.3.74
   H2O + pyridoxamine 5'-phosphate(1-) ⇌ pyridoxaminium(1+) + phosphate  (intracellular)
   Genes: MPER_09113 or MPER_03045

2. ATP:pyridoxal 5'-phosphotransferase, EC 2.7.1.35
   H(+) + pyridoxamine 5'-phosphate(1-) + ADP ⇌ ATP + pyridoxaminium(1+)  (intracellular)
   Genes: MPER_03045 or MPER_09113

3. pyridoxine-5'-phosphate phosphohydrolase, EC 3.1.3.74
   H2O + pyridoxine 5'-phosphate(2-) ⇌ pyridoxine + phosphate  (intracellular)
   Genes: MPER_09113 or MPER_03045

4. ATP:pyridoxine 5'-phosphotransferase, EC 2.7.1.-, 2.7.1.35
   H(+) + pyridoxine 5'-phosphate(2-) + ADP ⇌ ATP + pyridoxine  (intracellular)
   Genes: MPER_03045 or MPER_09113

5. O-Phospho-4-hydroxy-L-threonine:2-oxoglutarate aminotransferase, EC 2.6.1.52
   2-oxoglutarate + 4-(phosphonooxy)-L-threonine ⇌ (R)-3-hydroxy-2-oxo-4-(phosphonatoooxy)butanoate + L-glutamate  (intracellular)
   Genes: MPER_02421

6. Pyridoxal 5-phosphate synthase, EC 4.3.3.6
   H(+) + pyridoxal 5'-phosphate + 3 H2O + L-glutamate + phosphate ⇌ D-ribulose 5-phosphate(2-) + L-glutamine zwitterion + D-glyceraldehyde 3-phosphate  (intracellular)
   Genes: MPER_09331

7. pyridoxal-5'-phosphate phosphohydrolase, EC 3.1.3.74
   pyridoxal + phosphate ⇌ pyridoxal 5'-phosphate + H2O  (intracellular)
   Genes: MPER_09113 or MPER_03045

8. ATP:pyridoxal 5'-phosphotransferase, EC 2.7.1.35
   H(+) + pyridoxal 5'-phosphate + ADP ⇌ ATP + pyridoxal  (intracellular)
   Genes: MPER_03045 or MPER_09113

Genes: MPER_09331, MPER_09113, MPER_03045, MPER_02421